AMP biosynthesis via de novo pathway in Candidatus Brocadia sapporoensis

Class: Purine metabolism. Proteins placed by automatic annotation (unreviewed entries).

Sub-pathway: AMP from IMP
Step 1 of 2: adenylosuccinate synthase (EC 6.3.4.4). Genes: purA (BIY37_06685, A0A1V6M064)
  IMP + L-aspartate + GTP = N(6)-(1,2-dicarboxyethyl)-AMP + GDP + phosphate + 2 H(+) [RHEA:15753]
Step 2 of 2: adenylosuccinate lyase (EC 4.3.2.2). Genes: BIY37_11495 (A0A1V6LXJ9)
  N(6)-(1,2-dicarboxyethyl)-AMP = fumarate + AMP [RHEA:16853]
  (2S)-2-[5-amino-1-(5-phospho-beta-D-ribosyl)imidazole-4-carboxamido]succinate = 5-amino-1-(5-phospho-beta-D-ribosyl)imidazole-4-carboxamide + fumarate [RHEA:23920]
